Protein sumoylation in Drosophila sechellia

Class: Protein modification. Proteins placed by automatic annotation (unreviewed entries).

Other members. Genes: Dsec\GM24970 (Dsec_GM24970, B4HIZ7), Dsec\GM25704 (Dsec_GM25704, B4HKT3), Dsec\GM21096 (Dsec_GM21096, B4HSM4), Dsec\GM22550 (Dsec_GM22550, B4IK82), Dsec\GM22549 (Dsec_GM22549, B4IK83), Dsec\GM22546 (Dsec_GM22546, B4IK87), CG13732 (Q008Y3)
